# Nucleotide metabolism > pyrimidines > catabolism > 5'-nucleotidase

Organism: Beta vulgaris
Source: MapMan bin assignment (PLAZA 5.0)

Genes assigned to this bin (1):
- EL10Ac4g08734

Identifier: 6.2.4.1
Parent bin: Nucleotide metabolism > pyrimidines > catabolism
